Organism: Colwellia demingiae. Proteins placed by automatic annotation (unreviewed entries).

Sub-pathway: UMP from uracil
Step 1 of 1: uracil phosphoribosyltransferase (EC 2.4.2.9). Genes: upp (ESZ36_09355, A0A5C6QJ71)
  UMP + diphosphate = 5-phospho-alpha-D-ribose 1-diphosphate + uracil [RHEA:13017]

Sub-pathway: UMP from uridine
Step 1 of 1: uridine/cytidine kinase (EC 2.7.1.48). Genes: udk (ESZ36_01770, A0A5C6QSQ5)
  uridine + ATP = UMP + ADP + H(+) [RHEA:16825]
  cytidine + ATP = CMP + ADP + H(+) [RHEA:24674]

Pathway: UMP biosynthesis via salvage pathway (pyrimidine metabolism) in Colwellia demingiae.
